Other glycan degradation - Gavialis gangeticus (Gharial)
KEGG pathway ggn00511
Organism: Gavialis gangeticus (Gharial) (Eukaryotes > Animals > Reptiles > Crocodylia)
Genes are placed on KEGG's reference pathway by orthology. The organism may not use every step.
Class: Metabolism > Glycan biosynthesis and metabolism

[Genes]
* NEU2 (109288263): sialidase-2 isoform X1 [K12357; EC 3.2.1.18]
* NEU4 (109294299): sialidase-4 [K12357; EC 3.2.1.18]
* NEU3 (109296719): sialidase-3 [K12357; EC 3.2.1.18]
* GLB1 (109291802): beta-galactosidase [K12309; EC 3.2.1.23]
* HEXA (109288766): beta-hexosaminidase subunit alpha [K12373; EC 3.2.1.52]
* HEXB (109298111): beta-hexosaminidase subunit beta [K12373; EC 3.2.1.52]
* HEXD (109287502): hexosaminidase [K14459; EC 3.2.1.52]
* 109294409: hexosaminidase D-like isoform X1 [K14459; EC 3.2.1.52]
* MAN2C1 (109288334): alpha-mannosidase 2C1 [K01191; EC 3.2.1.24]
* MAN2B2 (109303613): epididymis-specific alpha-mannosidase [K12312; EC 3.2.1.24]
* MANBA (109303957): beta-mannosidase [K01192; EC 3.2.1.25]
* ENGASE (109295824): cytosolic endo-beta-N-acetylglucosaminidase [K01227; EC 3.2.1.96]
* FUCA1 (109294128): tissue alpha-L-fucosidase [K01206; EC 3.2.1.51]
* FUCA2 (109304658): plasma alpha-L-fucosidase [K01206; EC 3.2.1.51]
* 109296937: uncharacterized protein LOC109296937 [K01444; EC 3.5.1.26]
* AGA (109300928): N(4)-(beta-N-acetylglucosaminyl)-L-asparaginase [K01444; EC 3.5.1.26]
* 109305060: glucosylceramidase-like isoform X1 [K01201; EC 3.2.1.45]
* GBA1 (109305074): glucosylceramidase [K01201; EC 3.2.1.45]
* GBA2 (109298148): non-lysosomal glucosylceramidase [K17108; EC 3.2.1.45]
